7,8-dihydroneopterin triphosphate biosynthesis in Kribbella capetownensis

Class: Cofactor biosynthesis. Proteins placed by automatic annotation (unreviewed entries).

Sub-pathway: 7,8-dihydroneopterin triphosphate from GTP
Step 1 of 1: GTP cyclohydrolase I (EC 3.5.4.16). Genes: folE (E0H75_14025, A0A4R0JYA4), folE (E0H75_08100, A0A4R0K4D4)
  GTP + H2O = 7,8-dihydroneopterin 3'-triphosphate + formate + H(+) [RHEA:17473]
